Transport, extracellular in Ruminococcus torques L2 14
Subsystem of AGORA2 Ruminococcus torques L2 14, a genome-scale metabolic model of Ruminococcus torques L2 14, version 2.01. It holds 145 reactions and 110 genes.

1. 4-aminobenzoic acid transport via proton symport (4ABZt2)
   4-Aminobenzoate [extracellular space] + H+ [extracellular space] → 4-Aminobenzoate [cytosol] + H+ [cytosol]

2. Acetaldehyde Reversible Transport (ACALDt)
   Acetaldehyde [extracellular space] ⇌ Acetaldehyde [cytosol]
   MetaNetX MNXR95212

3. N-Acetyl-D-glucosamine transport via PEP:Pyr PTS (ACGApts), EC 2.7.1.69
   N-acetyl-D-glucosamine [extracellular space] + Phosphoenolpyruvate [cytosol] → N-acetyl-D-glucosamine 6-phosphate(2-) [cytosol] + Pyruvate [cytosol]
   Genes: (657313.3.peg.1234 and 657313.3.peg.1629 and 657313.3.peg.776) or (657313.3.peg.1629 and 657313.3.peg.2618 and 657313.3.peg.776)
   MetaNetX MNXR81468

4. acetate transporter (ACtr)
   Acetate [extracellular space] ⇌ Acetate [cytosol]

5. adenine transport in via proton symport (ADEt2)
   Adenine [extracellular space] + H+ [extracellular space] → Adenine [cytosol] + H+ [cytosol]

6. L-alanyl-L-aspartate transport via ABC system (ALAASPabc)
   L-alanyl-L-aspartate [extracellular space] + ATP [cytosol] + H2O [cytosol] → ADP [cytosol] + L-alanyl-L-aspartate [cytosol] + H+ [cytosol] + phosphate [cytosol]
   Genes: 657313.3.peg.676 and 657313.3.peg.677
   MetaNetX MNXR66728

7. L-alanyl-L-glutamine transport via ABC system (ALAGLNabc)
   L-alanyl-L-glutamine [extracellular space] + ATP [cytosol] + H2O [cytosol] → ADP [cytosol] + L-alanyl-L-glutamine [cytosol] + H+ [cytosol] + phosphate [cytosol]
   Genes: 657313.3.peg.676 and 657313.3.peg.677
   MetaNetX MNXR66733

8. L-alanyl-L-glutamate transport via ABC system (ALAGLUabc)
   L-alanyl-L-glutamate [extracellular space] + ATP [cytosol] + H2O [cytosol] → ADP [cytosol] + L-alanyl-L-glutamate [cytosol] + H+ [cytosol] + phosphate [cytosol]
   Genes: 657313.3.peg.676 and 657313.3.peg.677
   MetaNetX MNXR27782

9. L-alanylglycine transport via ABC system (ALAGLYabc)
   L-alanylglycine [extracellular space] + ATP [cytosol] + H2O [cytosol] → ADP [cytosol] + L-alanylglycine [cytosol] + H+ [cytosol] + phosphate [cytosol]
   Genes: 657313.3.peg.676 and 657313.3.peg.677
   MetaNetX MNXR66734

10. L-alanyl-L-histidine transport via ABC system (ALAHISabc)
   L-alanyl-L-histidine [extracellular space] + ATP [cytosol] + H2O [cytosol] → ADP [cytosol] + L-alanyl-L-histidine [cytosol] + H+ [cytosol] + phosphate [cytosol]
   Genes: 657313.3.peg.676 and 657313.3.peg.677
   MetaNetX MNXR66735

11. L-alanyl-L-leucine transport via ABC system (ALALEUabc)
   L-alanyl-L-leucine [extracellular space] + ATP [cytosol] + H2O [cytosol] → ADP [cytosol] + L-alanyl-L-leucine [cytosol] + H+ [cytosol] + phosphate [cytosol]
   Genes: 657313.3.peg.676 and 657313.3.peg.677
   MetaNetX MNXR66736

12. L-alanyl-L-threonine transport via ABC system (ALATHRabc)
   L-alanyl-L-threonine [extracellular space] + ATP [cytosol] + H2O [cytosol] → ADP [cytosol] + L-alanyl-L-threonine [cytosol] + H+ [cytosol] + phosphate [cytosol]
   Genes: 657313.3.peg.676 and 657313.3.peg.677
   MetaNetX MNXR79909

13. L-Alanine Reversible Transport via Proton Symport (ALAt2r)
   L-alanine [extracellular space] + H+ [extracellular space] ⇌ L-alanine [cytosol] + H+ [cytosol]
   Genes: 657313.3.peg.2203
   MetaNetX MNXR95704

14. Allatoin transport in via proton symport (ALLTNt2r)
   Allantoin [extracellular space] + H+ [extracellular space] ⇌ Allantoin [cytosol] + H+ [cytosol]
   Genes: 657313.3.peg.2665 or 657313.3.peg.33
   MetaNetX MNXR81660

15. arbutin transport via PEP:Pyr PTS (ARBTpts)
   Arbutin [extracellular space] + Phosphoenolpyruvate [cytosol] → Arbutin 6-phosphate [cytosol] + Pyruvate [cytosol]
   Genes: (657313.3.peg.1234 and 657313.3.peg.1629 and 657313.3.peg.2650) or (657313.3.peg.1234 and 657313.3.peg.1629 and 657313.3.peg.2895) or (657313.3.peg.1629 and 657313.3.peg.2618 and 657313.3.peg.2650) or (657313.3.peg.1629 and 657313.3.peg.2618 and 657313.3.peg.2895)
   MetaNetX MNXR27756

16. L-arabinose transport via ABC system (ARBabc), EC 3.6.3.17
   L-arabinose [extracellular space] + ATP [cytosol] + H2O [cytosol] → ADP [cytosol] + L-arabinose [cytosol] + H+ [cytosol] + phosphate [cytosol]
   Genes: (657313.3.peg.2137 and 657313.3.peg.2138 and 657313.3.peg.2402 and 657313.3.peg.2403 and 657313.3.peg.2404 and 657313.3.peg.3112 and 657313.3.peg.3113) or 657313.3.peg.2252 or 657313.3.peg.238 or (657313.3.peg.2402 and 657313.3.peg.7 and 657313.3.peg.8)
   MetaNetX MNXR774

17. L-arganine reversible transport via proton symport (ARGt2r)
   L-arginine [extracellular space] + H+ [extracellular space] ⇌ L-arginine [cytosol] + H+ [cytosol]

18. arsenobetaine transport in via proton symport (ARSENBt2)
   Arsenobetaine [extracellular space] + H+ [extracellular space] ⇌ Arsenobetaine [cytosol] + H+ [cytosol]
   Genes: 657313.3.peg.1478
   MetaNetX MNXR79899

19. L-asparagine reversible transport via proton symport (ASNt2r)
   L-asparagine [extracellular space] + H+ [extracellular space] ⇌ L-asparagine [cytosol] + H+ [cytosol]
   MetaNetX MNXR849

20. L-aspartate reversible transport via proton symport (ASPt2r)
   L-aspartate [extracellular space] + H+ [extracellular space] ⇌ L-aspartate [cytosol] + H+ [cytosol]
   MetaNetX MNXR873

21. Bile acid transport, cholate (BIACt1)
   Cholate [extracellular space] + H+ [extracellular space] ⇌ Cholate [cytosol] + H+ [cytosol]

22. Bile acid transport, chenodeoxycholate (BIACt2)
   chenodeoxycholate [extracellular space] + H+ [extracellular space] ⇌ chenodeoxycholate [cytosol] + H+ [cytosol]

23. Bile acid transport, ursodeoxycholate (BIACt3)
   Ursodiol [extracellular space] + H+ [extracellular space] ⇌ Ursodiol [cytosol] + H+ [cytosol]

24. Butyrate transport via proton symport (BUTt2)
   Butyrate [extracellular space] + H+ [extracellular space] → Butyrate [cytosol] + H+ [cytosol]

25. calcium transport via ABC system (CA2abc), EC 3.6.3, 3.6.3.8
   ATP [cytosol] + calcium(2+) [extracellular space] + H2O [cytosol] → ADP [cytosol] + calcium(2+) [cytosol] + H+ [cytosol] + phosphate [cytosol]
   MetaNetX MNXR1035

26. Cob(1)alamin transport via ABC system (CBL1abc), EC 3.6.3.33
   ATP [cytosol] + Cob(I)alamin [extracellular space] + H2O [cytosol] → ADP [cytosol] + Cob(I)alamin [cytosol] + H+ [cytosol] + phosphate [cytosol]
   Genes: 657313.3.peg.2875 and 657313.3.peg.2876 and 657313.3.peg.2877
   MetaNetX MNXR81871

27. Cob(II)alamin transport via ABC system (CBL2abc)
   ATP [cytosol] + Cob(II)alamin [extracellular space] + H2O [cytosol] → ADP [cytosol] + Cob(II)alamin [cytosol] + H+ [cytosol] + phosphate [cytosol]
   Genes: 657313.3.peg.2875 and 657313.3.peg.2876 and 657313.3.peg.2877
   MetaNetX MNXR79901

28. cadmium transport out via ABC system (CD2abc1), EC 3.6.3.3, 3.6.3.46
   ATP [cytosol] + Cadmium [cytosol] + H2O [cytosol] → ADP [cytosol] + Cadmium [extracellular space] + H+ [cytosol] + phosphate [cytosol]
   Genes: 657313.3.peg.1029 or 657313.3.peg.223 or 657313.3.peg.2560 or 657313.3.peg.2726
   MetaNetX MNXR19981

29. cellobiose transport via PEPPyr PTS (CELBpts)
   cellobiose [extracellular space] + Phosphoenolpyruvate [cytosol] → 6-Phospho-beta-D-glucosyl-(1,4)-D-glucose [cytosol] + Pyruvate [cytosol]
   Genes: 657313.3.peg.2883 and 657313.3.peg.2884 and 657313.3.peg.2885
   MetaNetX MNXR66727

30. L-cysteinylglycine transport via ABC system (CGLYabc)
   ATP [cytosol] + L-cysteinylglycine [extracellular space] + H2O [cytosol] → ADP [cytosol] + L-cysteinylglycine [cytosol] + H+ [cytosol] + phosphate [cytosol]
   Genes: 657313.3.peg.676 and 657313.3.peg.677
   MetaNetX MNXR1130

31. CO2 Transporter via Diffusion (CO2t)
   CO2 [extracellular space] ⇌ CO2 [cytosol]
   MetaNetX MNXR96810

32. cobalt transport in/out via permease (no H+) (COBALTt5)
   Co2+ [cytosol] ⇌ Co2+ [extracellular space]
   Genes: 657313.3.peg.2366
   MetaNetX MNXR82021

33. chromate transport out via proton antiport (CRO4t3)
   chromate [cytosol] + H+ [extracellular space] ⇌ chromate [extracellular space] + H+ [cytosol]
   Genes: 657313.3.peg.2871
   MetaNetX MNXR79905

34. cytosine transport in via proton symport (CSNt2)
   cytosine [extracellular space] + H+ [extracellular space] → cytosine [cytosol] + H+ [cytosol]
   Genes: 657313.3.peg.2665 or 657313.3.peg.33

35. L-cysteine reversible transport via proton symport (CYSt2r)
   L-cysteine [extracellular space] + H+ [extracellular space] ⇌ L-cysteine [cytosol] + H+ [cytosol]

36. D-Alanine Transport via Proton Symport (DALAt2r)
   D-alanine [extracellular space] + H+ [extracellular space] ⇌ D-alanine [cytosol] + H+ [cytosol]
   Genes: 657313.3.peg.2203
   MetaNetX MNXR97135

37. Deoxycholate exporter (DCAT)
   deoxycholic acid [cytosol] + H+ [cytosol] ⇌ deoxycholic acid [extracellular space] + H+ [extracellular space]

38. Dextrin uptake via ABC transporter (DEXTRINabc)
   ATP [cytosol] + Dextrin [extracellular space] + H2O [cytosol] → ADP [cytosol] + Dextrin [cytosol] + H+ [cytosol] + phosphate [cytosol]

39. Gemcitabine (2,2-difluorodeoxycytidine) Purine nucleoside ABC transporter (DFDCYTDabc)
   ATP [cytosol] + Gemcitabine [extracellular space] + H2O [cytosol] → ADP [cytosol] + Gemcitabine [cytosol] + H+ [cytosol] + phosphate [cytosol]

40. 2,2-Difluorodeoxyuridine export (DFDURIte)
   2,2-Difluorodeoxyuridine [cytosol] → 2,2-Difluorodeoxyuridine [extracellular space]

41. Deoxyribose transport via ABC system (DRIBabc)
   ATP [cytosol] + 2-deoxy-D-ribose [extracellular space] + H2O [cytosol] → ADP [cytosol] + 2-deoxy-D-ribose [cytosol] + H+ [cytosol] + phosphate [cytosol]
   Genes: 657313.3.peg.719
   MetaNetX MNXR53371

42. D-Lactate Transport via Proton Symport (D_LACt2)
   H+ [extracellular space] + D-lactate [extracellular space] ⇌ H+ [cytosol] + D-lactate [cytosol]
   MetaNetX MNXR97838

43. Ethanolamine transport in via proton symport (ETHAt2)
   Ethanolamine [extracellular space] + H+ [extracellular space] → Ethanolamine [cytosol] + H+ [cytosol]
   Genes: 657313.3.peg.1183
   MetaNetX MNXR1925

44. ethanol reversible transport via proton symport (ETOHt2r)
   Ethanol [extracellular space] + H+ [extracellular space] ⇌ Ethanol [cytosol] + H+ [cytosol]

45. iron (II) transport via ABC system (FE2abc)
   ATP [cytosol] + Fe2+ [extracellular space] + H2O [cytosol] → ADP [cytosol] + Fe2+ [cytosol] + H+ [cytosol] + phosphate [cytosol]
   Genes: 657313.3.peg.1038 or 657313.3.peg.2554 or 657313.3.peg.385
   MetaNetX MNXR2211

46. iron (III) transport via ABC system (FE3abc), EC 3.6.3.30
   ATP [cytosol] + Fe3+ [extracellular space] + H2O [cytosol] → ADP [cytosol] + Fe3+ [cytosol] + H+ [cytosol] + phosphate [cytosol]
   MetaNetX MNXR2227

47. Folate transport via ECF transporter (FOLabc)
   ATP [cytosol] + Folate [extracellular space] + H2O [cytosol] → ADP [cytosol] + Folate [cytosol] + H+ [cytosol] + phosphate [cytosol]

48. formate transport via diffusion (FORt)
   Formate [extracellular space] ⇌ Formate [cytosol]

49. D-fructose transport via PEP:Pyr PTS (FRUpts)
   D-Fructose [extracellular space] + Phosphoenolpyruvate [cytosol] → D-Fructose 1-phosphate [cytosol] + Pyruvate [cytosol]
   Genes: (657313.3.peg.1234 and 657313.3.peg.1629 and 657313.3.peg.2222 and 657313.3.peg.2224) or (657313.3.peg.1234 and 657313.3.peg.1629 and 657313.3.peg.2534) or (657313.3.peg.1629 and 657313.3.peg.2222 and 657313.3.peg.2224 and 657313.3.peg.2618) or (657313.3.peg.1629 and 657313.3.peg.2534 and 657313.3.peg.2618)
   MetaNetX MNXR82881

50. fumarate irreversible transport via symport (FUMt2)
   Fumarate [extracellular space] + H+ [extracellular space] → Fumarate [cytosol] + H+ [cytosol]

51. Galactose Transport (Uniport) (GALt1r)
   D-Galactose [extracellular space] ⇌ D-Galactose [cytosol]
   Genes: 657313.3.2381_11.peg
   MetaNetX MNXR100025

52. D-glucose transport via ABC system (GLCabc), EC 3.6.3.17
   ATP [cytosol] + D-glucose [extracellular space] + H2O [cytosol] → ADP [cytosol] + D-glucose [cytosol] + H+ [cytosol] + phosphate [cytosol]
   Genes: (657313.3.peg.2137 and 657313.3.peg.2138 and 657313.3.peg.2402 and 657313.3.peg.2403 and 657313.3.peg.2404 and 657313.3.peg.3112 and 657313.3.peg.3113) or 657313.3.peg.2252 or 657313.3.peg.238 or (657313.3.peg.2402 and 657313.3.peg.7 and 657313.3.peg.8)
   MetaNetX MNXR93922

53. D-glucose transport via PEP:Pyr PTS (GLCpts)
   D-glucose [extracellular space] + Phosphoenolpyruvate [cytosol] → D-Glucose 6-phosphate [cytosol] + Pyruvate [cytosol]
   Genes: (657313.3.peg.1234 and 657313.3.peg.1629 and 657313.3.peg.450) or (657313.3.peg.1629 and 657313.3.peg.2618 and 657313.3.peg.450) or 657313.3.peg.450 or 657313.3.peg.796
   MetaNetX MNXR93928

54. L-glutamine reversible transport via proton symport (GLNt2r)
   L-glutamine [extracellular space] + H+ [extracellular space] ⇌ L-glutamine [cytosol] + H+ [cytosol]

55. L-glutamate transport via proton symport, reversible (GLUt2r)
   L-glutamate [extracellular space] + H+ [extracellular space] ⇌ L-glutamate [cytosol] + H+ [cytosol]
   Genes: 657313.3.peg.1018 or 657313.3.peg.1347 or 657313.3.peg.1892
   MetaNetX MNXR31615

56. Glycyl-L-asparagine transport via ABC system (GLYASNabc)
   ATP [cytosol] + Glycyl-L-asparagine [extracellular space] + H2O [cytosol] → ADP [cytosol] + Glycyl-L-asparagine [cytosol] + H+ [cytosol] + phosphate [cytosol]
   Genes: 657313.3.peg.676 and 657313.3.peg.677
   MetaNetX MNXR66738

57. Glycyl-L-aspartate transport via ABC system (GLYASPabc)
   ATP [cytosol] + Glycyl-L-aspartate [extracellular space] + H2O [cytosol] → ADP [cytosol] + Glycyl-L-aspartate [cytosol] + H+ [cytosol] + phosphate [cytosol]
   Genes: 657313.3.peg.676 and 657313.3.peg.677
   MetaNetX MNXR66732

58. Glycine betaine transport via proton symport, reversible (GLYBt2r)
   glycine betaine [extracellular space] + H+ [extracellular space] ⇌ glycine betaine [cytosol] + H+ [cytosol]
   Genes: 657313.3.peg.1478
   MetaNetX MNXR2745

59. sn-Glycerol 3-phosphate transport via ABC system (GLYC3Pabc), EC 3.6.3.20
   ATP [cytosol] + Glycerol 3-phosphate [extracellular space] + H2O [cytosol] → ADP [cytosol] + Glycerol 3-phosphate [cytosol] + H+ [cytosol] + phosphate [cytosol]
   Genes: 657313.3.peg.3015 and 657313.3.peg.3016 and 657313.3.peg.3017
   MetaNetX MNXR2750

60. Gly-Cys ABC transporter (GLYCYSabc)
   ATP [cytosol] + Gly-Cys [extracellular space] + H2O [cytosol] → ADP [cytosol] + Gly-Cys [cytosol] + H+ [cytosol] + phosphate [cytosol]
   Genes: 657313.3.peg.676 and 657313.3.peg.677
   MetaNetX MNXR29608

61. Glycyl-L-glutamine transport via ABC system (GLYGLNabc)
   ATP [cytosol] + Glycyl-L-glutamine [extracellular space] + H2O [cytosol] → ADP [cytosol] + Glycyl-L-glutamine [cytosol] + H+ [cytosol] + phosphate [cytosol]
   Genes: 657313.3.peg.676 and 657313.3.peg.677
   MetaNetX MNXR66739

62. Glycyl-L-glutamate transport via ABC system (GLYGLUabc)
   ATP [cytosol] + Glycyl-L-glutamate [extracellular space] + H2O [cytosol] → ADP [cytosol] + Glycyl-L-glutamate [cytosol] + H+ [cytosol] + phosphate [cytosol]
   Genes: 657313.3.peg.676 and 657313.3.peg.677
   MetaNetX MNXR66729

63. Transport of Glycylleucine by the Apical Pept1 Amino Acid Transporters (GLYLEUPEPT1tc)
   Glycylleucine [extracellular space] + H+ [extracellular space] → Glycylleucine [cytosol] + H+ [cytosol]
   Genes: 657313.3.peg.676 and 657313.3.peg.677
   MetaNetX MNXR100350

64. Glycyl-L-methionine transport via ABC system (GLYMETabc)
   ATP [cytosol] + Glycyl-L-methionine [extracellular space] + H2O [cytosol] → ADP [cytosol] + Glycyl-L-methionine [cytosol] + H+ [cytosol] + phosphate [cytosol]
   Genes: 657313.3.peg.676 and 657313.3.peg.677
   MetaNetX MNXR66730

65. Glycyl-L-phenylalanine transport via ABC system (GLYPHEabc)
   ATP [cytosol] + Glycylphenylalanine [extracellular space] + H2O [cytosol] → ADP [cytosol] + Glycylphenylalanine [cytosol] + H+ [cytosol] + phosphate [cytosol]
   Genes: 657313.3.peg.676 and 657313.3.peg.677
   MetaNetX MNXR29610

66. Glycyl-L-proline transport via ABC system (GLYPROabc)
   ATP [cytosol] + Glycylproline [extracellular space] + H2O [cytosol] → ADP [cytosol] + Glycylproline [cytosol] + H+ [cytosol] + phosphate [cytosol]
   Genes: 657313.3.peg.676 and 657313.3.peg.677
   MetaNetX MNXR27780

67. Glycyl-L-tyrosine transport via ABC system (GLYTYRabc)
   ATP [cytosol] + Glycyl-L-tyrosine [extracellular space] + H2O [cytosol] → ADP [cytosol] + Glycyl-L-tyrosine [cytosol] + H+ [cytosol] + phosphate [cytosol]
   Genes: 657313.3.peg.676 and 657313.3.peg.677
   MetaNetX MNXR29611

68. guanine transport in via proton symport (GUAt2)
   Guanine [extracellular space] + H+ [extracellular space] → Guanine [cytosol] + H+ [cytosol]

69. H2O Transport via Diffusion (H2Ot)
   H2O [extracellular space] ⇌ H2O [cytosol]
   MetaNetX MNXR98641

70. h2s transport (diffusion) (H2St)
   Hydrogen sulfide [extracellular space] ⇌ Hydrogen sulfide [cytosol]
   MetaNetX MNXR31666

71. hydrogen transport (H2td)
   Hydrogen [cytosol] ⇌ Hydrogen [extracellular space]
   MetaNetX MNXR69200

72. Heme transport via ABC system (HEMEti), EC 3.6.3.41
   ATP [cytosol] + H2O [cytosol] + Protoheme [extracellular space] → ADP [cytosol] + H+ [cytosol] + Protoheme [cytosol] + phosphate [cytosol]
   MetaNetX MNXR76153

73. Mercury (Hg+2) ABC transporter (HG2abc)
   ATP [cytosol] + H2O [cytosol] + Hg2+ [cytosol] → ADP [cytosol] + H+ [cytosol] + Hg2+ [extracellular space] + phosphate [cytosol]
   Genes: 657313.3.peg.1029 or 657313.3.peg.223 or 657313.3.peg.2560 or 657313.3.peg.2726
   MetaNetX MNXR2956

74. L-histidine reversible transport via proton symport (HISt2r)
   H+ [extracellular space] + L-histidine [extracellular space] ⇌ H+ [cytosol] + L-histidine [cytosol]
   MetaNetX MNXR2972

75. Hydroxymethylpyrimidine transport via proton symporter (HMPyrHsym)
   4-Amino-5-hydroxymethyl-2-methylpyrimidine [extracellular space] + H+ [extracellular space] → 4-Amino-5-hydroxymethyl-2-methylpyrimidine [cytosol] + H+ [cytosol]
   Genes: 657313.3.755.peg

76. Hypoxanthine Transport (HYXNt)
   Hypoxanthine [extracellular space] ⇌ Hypoxanthine [cytosol]
   Genes: 657313.3.peg.154
   MetaNetX MNXR100749

77. L-isoleucine transport via ABC system (ILEabc)
   ATP [cytosol] + H2O [cytosol] + L-isoleucine [extracellular space] → ADP [cytosol] + H+ [cytosol] + L-isoleucine [cytosol] + phosphate [cytosol]
   Genes: 657313.3.1314_23.peg or 657313.3.1315_26.peg or 657313.3.1316_25.peg or 657313.3.1317_24.peg
   MetaNetX MNXR3094

78. Transport of L-Isoleucine  via Diffusion (ILEtec)
   L-isoleucine [extracellular space] ⇌ L-isoleucine [cytosol]
   Genes: 657313.3.520_29.peg or 657313.3.521_30.peg
   MetaNetX MNXR100824

79. Lactulose transport via proton symport (LACTLt)
   H+ [extracellular space] + Lactulose [extracellular space] ⇌ H+ [cytosol] + Lactulose [cytosol]
   Genes: 657313.3.2381_11.peg

80. Lithocholate exporter (LCAT)
   lithocholate [cytosol] + H+ [cytosol] ⇌ lithocholate [extracellular space] + H+ [extracellular space]

81. lactose transport via ABC system (import) (LCTSabc)
   ATP [cytosol] + H2O [cytosol] + Lactose [extracellular space] → ADP [cytosol] + H+ [cytosol] + Lactose [cytosol] + phosphate [cytosol]
   MetaNetX MNXR3207

82. L-leucine transport via ABC system (LEUabc)
   ATP [cytosol] + H2O [cytosol] + L-leucine [extracellular space] → ADP [cytosol] + H+ [cytosol] + L-leucine [cytosol] + phosphate [cytosol]
   Genes: 657313.3.1314_23.peg or 657313.3.1315_26.peg or 657313.3.1316_25.peg or 657313.3.1317_24.peg
   MetaNetX MNXR3222

83. Transport of L-Leucine  via Diffusion (LEUtec)
   L-leucine [extracellular space] ⇌ L-leucine [cytosol]
   Genes: 657313.3.520_29.peg or 657313.3.521_30.peg
   MetaNetX MNXR101057

84. L-Lactate Reversible Transport via Proton Symport (L_LACt2r)
   H+ [extracellular space] + L-lactate [extracellular space] ⇌ H+ [cytosol] + L-lactate [cytosol]
   MetaNetX MNXR101277

85. maltohexaose transport via ABC system (MALTHXabc)
   ATP [cytosol] + H2O [cytosol] + Maltohexaose [extracellular space] → ADP [cytosol] + H+ [cytosol] + Maltohexaose [cytosol] + phosphate [cytosol]
   Genes: 657313.3.peg.2252
   MetaNetX MNXR55687

86. Maltotriose transport via ABC system (MALTTRabc), EC 3.6.3
   ATP [cytosol] + H2O [cytosol] + maltotriose [extracellular space] → ADP [cytosol] + H+ [cytosol] + maltotriose [cytosol] + phosphate [cytosol]
   Genes: 657313.3.peg.2252
   MetaNetX MNXR55689

87. maltose transport via ABC system (MALTabc), EC 3.6.3.19
   ATP [cytosol] + H2O [cytosol] + Maltose [extracellular space] → ADP [cytosol] + H+ [cytosol] + Maltose [cytosol] + phosphate [cytosol]
   Genes: (657313.3.peg.2137 and 657313.3.peg.2138 and 657313.3.peg.2402 and 657313.3.peg.2403 and 657313.3.peg.2404 and 657313.3.peg.3112 and 657313.3.peg.3113) or 657313.3.peg.2252 or 657313.3.peg.2252 or 657313.3.peg.238 or (657313.3.peg.2402 and 657313.3.peg.7 and 657313.3.peg.8)
   MetaNetX MNXR3403

88. maltose transport via PEP:Pyr PTS (MALTpts)
   Maltose [extracellular space] + Phosphoenolpyruvate [cytosol] → Maltose 6-phosphate [cytosol] + Pyruvate [cytosol]
   Genes: (657313.3.peg.1234 and 657313.3.peg.1629 and 657313.3.peg.796) or (657313.3.peg.1629 and 657313.3.peg.2618 and 657313.3.peg.796)
   MetaNetX MNXR3404

89. mannotriose transport via ABC transporter (MANTRabc)
   ATP [cytosol] + H2O [cytosol] + mannotriose (beta-1,4) [extracellular space] → ADP [cytosol] + H+ [cytosol] + mannotriose (beta-1,4) [cytosol] + phosphate [cytosol]

90. D-mannose transport via PEP:Pyr PTS (MANpts)
   D-Mannose [extracellular space] + Phosphoenolpyruvate [cytosol] → D-Mannose 6-phosphate [cytosol] + Pyruvate [cytosol]
   Genes: (657313.3.peg.1178 and 657313.3.peg.1179 and 657313.3.peg.1180 and 657313.3.peg.1181 and 657313.3.peg.1234 and 657313.3.peg.1236 and 657313.3.peg.1237 and 657313.3.peg.1238 and 657313.3.peg.1239 and 657313.3.peg.1629 and 657313.3.peg.2618) or (657313.3.peg.1178 and 657313.3.peg.1179 and 657313.3.peg.1180 and 657313.3.peg.1629 and 657313.3.peg.2618) or (657313.3.peg.1234 and 657313.3.peg.1236 and 657313.3.peg.1237 and 657313.3.peg.1238 and 657313.3.peg.1629)
   MetaNetX MNXR3429

91. Melibiose transport in via symport, reversible (MELIBt2r)
   H+ [extracellular space] + Melibiose [extracellular space] ⇌ H+ [cytosol] + Melibiose [cytosol]
   Genes: 657313.3.peg.2018
   MetaNetX MNXR3479

92. L-methionyl-L-alanine transport via ABC system (METALAabc)
   ATP [cytosol] + H2O [cytosol] + L-methionyl-L-alanine [extracellular space] → ADP [cytosol] + H+ [cytosol] + L-methionyl-L-alanine [cytosol] + phosphate [cytosol]
   Genes: 657313.3.peg.676 and 657313.3.peg.677
   MetaNetX MNXR79907

93. D-methionine transport via ABC system (METDabc)
   ATP [cytosol] + H2O [cytosol] + D-Methionine [extracellular space] → ADP [cytosol] + H+ [cytosol] + D-Methionine [cytosol] + phosphate [cytosol]
   Genes: 657313.3.peg.681 and 657313.3.peg.682
   MetaNetX MNXR3489

94. L-methionine S-oxide transport via ABC system (METSOX1abc)
   ATP [cytosol] + H2O [cytosol] + L-Methionine Sulfoxide [extracellular space] → ADP [cytosol] + H+ [cytosol] + L-Methionine Sulfoxide [cytosol] + phosphate [cytosol]
   Genes: 657313.3.peg.681 and 657313.3.peg.682
   MetaNetX MNXR3496

95. L-methionine R-oxide transport via ABC system (METSOX2abc)
   ATP [cytosol] + H2O [cytosol] + L-methionine-R-sulfoxide [extracellular space] → ADP [cytosol] + H+ [cytosol] + L-methionine-R-sulfoxide [cytosol] + phosphate [cytosol]
   Genes: 657313.3.peg.681 and 657313.3.peg.682
   MetaNetX MNXR27805

96. L-methionine reversible transport via proton symport (METt2r)
   H+ [extracellular space] + L-methionine [extracellular space] ⇌ H+ [cytosol] + L-methionine [cytosol]
   Genes: 657313.3.57.peg

97. Menaquinone Secretion/ Uptake (Menaquinone 8) (MK8t)
   Menaquinone 8 [cytosol] ⇌ Menaquinone 8 [extracellular space]

98. manganese transport via ABC system (MNabc), EC 3.6.3.35
   ATP [cytosol] + H2O [cytosol] + Mn2+ [extracellular space] → ADP [cytosol] + H+ [cytosol] + Mn2+ [cytosol] + phosphate [cytosol]
   MetaNetX MNXR19986

99. Nicotinic acid transport by proton symport reversible (NACt2r)
   H+ [cytosol] + Nicotinate [cytosol] ⇌ H+ [extracellular space] + Nicotinate [extracellular space]

100. Sodium Proton Antiporter (H:Na Is 1:1) (NAt3_1)
   H+ [extracellular space] + Sodium [cytosol] ⇌ H+ [cytosol] + Sodium [extracellular space]
   Genes: 657313.3.peg.1415 or 657313.3.peg.1415
   MetaNetX MNXR101803

101. Transport of Ammonium ion (NH4tb), EC 3.2.1.18
   Ammonium [extracellular space] ⇌ Ammonium [cytosol]
   MetaNetX MNXR82602

102. O2 Transport (Diffusion) (O2t)
   O2 [extracellular space] ⇌ O2 [cytosol]
   MetaNetX MNXR102090

103. Lead (Pb+2) ABC transporter (PBt)
   ATP [cytosol] + H2O [cytosol] + Lead [cytosol] → ADP [cytosol] + H+ [cytosol] + Lead [extracellular space] + phosphate [cytosol]
   Genes: 657313.3.peg.1029 or 657313.3.peg.223 or 657313.3.peg.2560 or 657313.3.peg.2726
   MetaNetX MNXR94339

104. p-cresol transport via proton symport (PCRESOLt2r)
   H+ [extracellular space] + p-Cresol [extracellular space] ⇌ H+ [cytosol] + p-Cresol [cytosol]

105. pimelate transport via diffusion, reversible (PIMEtr)
   Pimelate [extracellular space] ⇌ Pimelate [cytosol]

106. phosphate transport via ABC system (PIabc), EC 3.6.3.27
   ATP [cytosol] + H2O [cytosol] + phosphate [extracellular space] → ADP [cytosol] + H+ [cytosol] + 2 phosphate [cytosol]
   Genes: 657313.3.peg.2164 and 657313.3.peg.2165 and 657313.3.peg.2166 and 657313.3.peg.2167
   MetaNetX MNXR4293

107. PIt7ir
   3 Sodium [extracellular space] + phosphate [extracellular space] → 3 Sodium [cytosol] + phosphate [cytosol]
   Genes: 657313.3.peg.2897 or 657313.3.peg.430

108. Pantothenate sodium symporter (PNTOt4)
   Sodium [extracellular space] + (R)-Pantothenate [extracellular space] → Sodium [cytosol] + (R)-Pantothenate [cytosol]
   Genes: 657313.3.807.peg
   MetaNetX MNXR103054

109. Propionate transport via proton symport reversible (PPAt2r)
   H+ [cytosol] + Propionate [cytosol] ⇌ H+ [extracellular space] + Propionate [extracellular space]

110. proline transporter (PROt4r)
   Sodium [extracellular space] + L-proline [extracellular space] ⇌ Sodium [cytosol] + L-proline [cytosol]
   Genes: 657313.3.peg.807
   MetaNetX MNXR4455

111. Transport of Pyridoxamine via Diffusion (PYDAMtr)
   Pyridoxamine [extracellular space] ⇌ Pyridoxamine [cytosol]
   Genes: 657313.3.peg.1417
   MetaNetX MNXR103358

112. Pyridoxine transport via ECF transporter (PYDXNabc)
   ATP [cytosol] + H2O [cytosol] + Pyridoxine [extracellular space] → ADP [cytosol] + H+ [cytosol] + phosphate [cytosol] + Pyridoxine [cytosol]
   Genes: 657313.3.14_18.peg or 657313.3.438_17.peg

113. Transport of Pyridoxine via Diffusion (PYDXNtr)
   Pyridoxine [extracellular space] ⇌ Pyridoxine [cytosol]
   Genes: 657313.3.peg.1417
   MetaNetX MNXR103364

114. Transport of Pyridoxal (PYDXtr)
   Pyridoxal [extracellular space] ⇌ Pyridoxal [cytosol]
   Genes: 657313.3.peg.1417
   MetaNetX MNXR103370

115. riboflavin transport in via proton symport reversible (RIBFLVt2r)
   H+ [extracellular space] + Riboflavin [extracellular space] ⇌ H+ [cytosol] + Riboflavin [cytosol]
   Genes: 657313.3.peg.2149
   MetaNetX MNXR4624

116. salicin transport via PEP:Pyr PTS (SALCpts)
   Phosphoenolpyruvate [cytosol] + Salicin [extracellular space] → Pyruvate [cytosol] + Salicin 6-phosphate [cytosol]
   Genes: (657313.3.peg.1234 and 657313.3.peg.1629 and 657313.3.peg.2650) or (657313.3.peg.1234 and 657313.3.peg.1629 and 657313.3.peg.2895) or (657313.3.peg.1629 and 657313.3.peg.2618 and 657313.3.peg.2650) or (657313.3.peg.1629 and 657313.3.peg.2618 and 657313.3.peg.2895)
   MetaNetX MNXR55898

117. L-serine reversible transport via proton symport (SERt2r)
   H+ [extracellular space] + L-serine [extracellular space] ⇌ H+ [cytosol] + L-serine [cytosol]
   MetaNetX MNXR104352

118. sulfate transport in via proton symport (SO4t2)
   H+ [extracellular space] + sulfate [extracellular space] ⇌ H+ [cytosol] + sulfate [cytosol]
   Genes: 657313.3.peg.1226 or 657313.3.peg.2571
   MetaNetX MNXR4870

119. spermidine transport via ABC system (SPMDabc), EC 3.6.3.31
   ATP [cytosol] + H2O [cytosol] + Spermidine [extracellular space] → ADP [cytosol] + H+ [cytosol] + phosphate [cytosol] + Spermidine [cytosol]
   Genes: 657313.3.peg.1824 and 657313.3.peg.1825 and 657313.3.peg.1826
   MetaNetX MNXR29075

120. stachyose transport via ABC system (import) (STYSabc)
   ATP [cytosol] + H2O [cytosol] + Stachyose [extracellular space] → ADP [cytosol] + H+ [cytosol] + phosphate [cytosol] + Stachyose [cytosol]

121. succinate transport via proton symport (SUCCt2r)
   H+ [extracellular space] + Succinate [extracellular space] ⇌ H+ [cytosol] + Succinate [cytosol]
   MetaNetX MNXR4949

122. sucrose transport via PEP:Pyr PTS (SUCpts), EC 2.7.1.69
   Phosphoenolpyruvate [cytosol] + Sucrose [extracellular space] → Pyruvate [cytosol] + Sucrose 6-phosphate [cytosol]
   Genes: (657313.3.peg.1155 and 657313.3.peg.1234 and 657313.3.peg.1629) or (657313.3.peg.1155 and 657313.3.peg.1629 and 657313.3.peg.2618) or (657313.3.peg.1188 and 657313.3.peg.1234 and 657313.3.peg.1629) or (657313.3.peg.1188 and 657313.3.peg.1629 and 657313.3.peg.2618) or (657313.3.peg.1234 and 657313.3.peg.1629 and 657313.3.peg.2260) or (657313.3.peg.1629 and 657313.3.peg.2260 and 657313.3.peg.2618)
   MetaNetX MNXR4963

123. thiamine transport via ABC system (THMabc)
   ATP [cytosol] + H2O [cytosol] + Thiamin [extracellular space] → ADP [cytosol] + H+ [cytosol] + phosphate [cytosol] + Thiamin [cytosol]
   Genes: 657313.3.51_24.peg or 657313.3.52_25.peg
   MetaNetX MNXR5051

124. Thiamine Transport in via Proton Antiport (THMt3)
   H+ [cytosol] + Thiamin [extracellular space] ⇌ H+ [extracellular space] + Thiamin [cytosol]
   Genes: 657313.3.peg.2665 or 657313.3.peg.33
   MetaNetX MNXR104829

125. L-threonine reversible transport via proton symport (THRt2r)
   H+ [extracellular space] + L-threonine [extracellular space] ⇌ H+ [cytosol] + L-threonine [cytosol]
   MetaNetX MNXR5067

126. uracil transport in via proton symport (URAt2)
   H+ [extracellular space] + uracil [extracellular space] → H+ [cytosol] + uracil [cytosol]
   Genes: 657313.3.peg.2665 or 657313.3.peg.33

127. L-valine transport via ABC system (VALabc)
   ATP [cytosol] + H2O [cytosol] + L-valine [extracellular space] → ADP [cytosol] + H+ [cytosol] + phosphate [cytosol] + L-valine [cytosol]
   Genes: 657313.3.1314_23.peg or 657313.3.1315_26.peg or 657313.3.1316_25.peg or 657313.3.1317_24.peg
   MetaNetX MNXR5322

128. L-Valine Transport via Diffusion (Extracellular to Cytosol) (VALtec)
   L-valine [extracellular space] ⇌ L-valine [cytosol]
   Genes: 657313.3.520_29.peg or 657313.3.521_30.peg
   MetaNetX MNXR105190

129. xanthine transport in via proton symport (XANt2)
   H+ [extracellular space] + Xanthine [extracellular space] → H+ [cytosol] + Xanthine [cytosol]
   Genes: 657313.3.peg.762

130. D-Xylose Reversible Transport (XYLt)
   aldehydo-D-xylose [extracellular space] ⇌ aldehydo-D-xylose [cytosol]
   Genes: 657313.3.peg.1900
   MetaNetX MNXR105270

131. zinc transport via ABC system (ZNabc), EC 3.6.3.5
   ATP [cytosol] + H2O [cytosol] + Zinc [extracellular space] → ADP [cytosol] + H+ [cytosol] + phosphate [cytosol] + Zinc [cytosol]
   Genes: 657313.3.peg.2295 and 657313.3.peg.2296 and 657313.3.peg.2297
   MetaNetX MNXR5385

132. Major Facilitator (Mfs) Tcdb:2.A.18.6.3 (r1144)
   L-glutamate [extracellular space] + Sodium [extracellular space] → L-glutamate [cytosol] + Sodium [cytosol]
   Genes: 657313.3.peg.1018 or 657313.3.peg.1347 or 657313.3.peg.1892 or 657313.3.peg.2429

133. Major Facilitator(MFS) TCDB:2.A.1.14.6 (r2137)
   Chloride [extracellular space] ⇌ Chloride [cytosol]
   MetaNetX MNXR1218

134. Copper transport via ABC system (Cuabc), EC 3.6.3.4
   ATP [cytosol] + Cu2+ [extracellular space] + H2O [cytosol] → ADP [cytosol] + Cu2+ [cytosol] + H+ [cytosol] + phosphate [cytosol]
   Genes: 657313.3.peg.1029 or 657313.3.peg.223 or 657313.3.peg.2560 or 657313.3.peg.2726
   MetaNetX MNXR19990

135. Copper export via ATPase (Cut1), EC 3.6.3, 3.6.3.4
   ATP [cytosol] + Cu2+ [cytosol] + H2O [cytosol] → ADP [cytosol] + Cu2+ [extracellular space] + H+ [cytosol] + phosphate [cytosol]
   Genes: 657313.3.peg.1029 or 657313.3.peg.223 or 657313.3.peg.2560 or 657313.3.peg.2726
   MetaNetX MNXR19990

136. potassium transport via uniport reversible (facilitated diffusion) (Kt1r)
   potassium [extracellular space] ⇌ potassium [cytosol]
   MetaNetX MNXR3189

137. potassium proton antiporter irreversible (Kt3)
   H+ [extracellular space] + potassium [cytosol] → H+ [cytosol] + potassium [extracellular space]
   Genes: (657313.3.peg.1408 and 657313.3.peg.1409) or (657313.3.peg.158 and 657313.3.peg.159) or (657313.3.peg.2921 and 657313.3.peg.2922)

138. L-lysine transport via ABC system (LYSabc), EC 3.6.3.21
   ATP [cytosol] + H2O [cytosol] + L-lysine [extracellular space] → ADP [cytosol] + H+ [cytosol] + L-lysine [cytosol] + phosphate [cytosol]
   Genes: 657313.3.1415_26.peg
   MetaNetX MNXR3354

139. L-lysine transport out via proton antiport reversible (LYSt3r)
   H+ [extracellular space] + L-lysine [cytosol] ⇌ H+ [cytosol] + L-lysine [extracellular space]
   Genes: 657313.3.peg.3122
   MetaNetX MNXR3355

140. magnesium transport via ABC system (MG2abc), EC 3.6.3.2
   ATP [cytosol] + H2O [cytosol] + magnesium [extracellular space] → ADP [cytosol] + H+ [cytosol] + magnesium [cytosol] + phosphate [cytosol]
   MetaNetX MNXR3513

141. magnesium transport in/out via permease (no H+) (MGt5)
   magnesium [cytosol] ⇌ magnesium [extracellular space]
   Genes: 657313.3.peg.2300 or 657313.3.peg.2366
   MetaNetX MNXR3516

142. Putrescine-ABC transport (PTRCabc), EC 3.6.3.31
   ATP [cytosol] + H2O [cytosol] + Putrescine [extracellular space] → ADP [cytosol] + H+ [cytosol] + phosphate [cytosol] + Putrescine [cytosol]
   Genes: 657313.3.peg.1824 and 657313.3.peg.1825 and 657313.3.peg.1826
   MetaNetX MNXR29076

143. putrescine excretion (cytosol to extracellular) (PTRCtex2)
   Putrescine [cytosol] → Putrescine [extracellular space]

144. D-ribose transport out via ABC system (RIBABCte)
   ATP [cytosol] + H2O [cytosol] + D-ribose [cytosol] → ADP [cytosol] + H+ [cytosol] + phosphate [cytosol] + D-ribose [extracellular space]
   Genes: 657313.3.peg.719
   MetaNetX MNXR69860

145. D-ribose transport via ABC system (RIBabc), EC 3.6.3.17
   ATP [cytosol] + H2O [cytosol] + D-ribose [extracellular space] → ADP [cytosol] + H+ [cytosol] + phosphate [cytosol] + D-ribose [cytosol]
   Genes: 657313.3.peg.719
   MetaNetX MNXR69860